One subsystem of AGORA2 Turicibacter sanguinis ERR1022367, a genome-scale metabolic model of Turicibacter sanguinis ERR1022367, version 2.01: 11 reactions and 7 genes.

1. DCMP Deaminase, EC 3.5.4.12
   dCMP + H2O + H+ ⇌ dUMP + Ammonium  (cytosol)
   Genes: ERR1022367.contigs.RAST.CDS.1849

2. 5-Nucleotidase (dUMP), EC 3.1.3.5, 3.1.3.89
   dUMP + H2O → Deoxyuridine + phosphate  (cytosol)
   Genes: ERR1022367.contigs.RAST.CDS.178 or ERR1022367.contigs.RAST.CDS.1921

3. DUTP Diphosphatase, EC 3.6.1.-, 3.6.1.23, 3.6.1.9
   dUTP + H2O → dUMP + H+ + Diphosphate  (cytosol)
   Genes: ERR1022367.contigs.RAST.CDS.1943

4. 5-Nucleotidase (UMP), EC 3.1.3.5
   H2O + UMP → phosphate + Uridine  (cytosol)
   Genes: ERR1022367.contigs.RAST.CDS.178

5. Pyrimidine-Nucleoside Phosphorylase (Uracil), EC 2.4.2.2, 2.4.2.3
   phosphate + Uridine ⇌ alpha-D-Ribose 1-phosphate + uracil  (cytosol)
   Genes: ERR1022367.contigs.RAST.CDS.2392

6. pyrimidine nucleoside phosphorylase cytosine, EC 2.4.2.2
   cytosine + alpha-D-Ribose 1-phosphate ⇌ Cytidine + phosphate  (cytosol)
   Genes: ERR1022367.contigs.RAST.CDS.2392

7. Cytidine Deaminase, EC 3.5.4.5
   Cytidine + H2O + H+ → Ammonium + Uridine  (cytosol)
   Genes: ERR1022367.contigs.RAST.CDS.1576 or ERR1022367.contigs.RAST.CDS.1611

8. 5-Nucleotidase (dCMP), EC 3.1.3.5, 3.1.3.89
   dCMP + H2O → Deoxycytidine + phosphate  (cytosol)
   Genes: ERR1022367.contigs.RAST.CDS.178

9. Deoxycytidine Deaminase, EC 3.5.4.5
   Deoxycytidine + H2O + H+ → Deoxyuridine + Ammonium  (cytosol)
   Genes: ERR1022367.contigs.RAST.CDS.1576 or ERR1022367.contigs.RAST.CDS.1611

10. 5-Nucleotidase (CMP), EC 3.1.3.5, 3.1.3.91
   CMP + H2O → Cytidine + phosphate  (cytosol)
   Genes: ERR1022367.contigs.RAST.CDS.178

11. 5-Nucleotidase (dTMP), EC 3.1.3.35, 3.1.3.5, 3.1.3.89
   dTMP + H2O → phosphate + Thymidine  (cytosol)
   Genes: ERR1022367.contigs.RAST.CDS.178

Genes: ERR1022367.contigs.RAST.CDS.1576, ERR1022367.contigs.RAST.CDS.1611, ERR1022367.contigs.RAST.CDS.1849, ERR1022367.contigs.RAST.CDS.1943, ERR1022367.contigs.RAST.CDS.178, ERR1022367.contigs.RAST.CDS.1921, ERR1022367.contigs.RAST.CDS.2392

Subsystem: Pyrimidine catabolism